# Vesicle trafficking > post-Golgi trafficking > vesicle tethering > RAB5-RAB7-dependent pathway > MON1-CCZ1 RAB7 nucleotide exchange factor complex > component CCZ1

Organism: Secale cereale
Source: MapMan bin assignment (PLAZA 5.0)

Genes assigned to this bin (2):
- GWHGASIY024285
- GWHGASIY024354

Identifier: 22.3.4.5.5.2
Parent bin: Vesicle trafficking > post-Golgi trafficking > vesicle tethering > RAB5-RAB7-dependent pathway > MON1-CCZ1 RAB7 nucleotide exchange factor complex
